Organism: Demequina mangrovi. Proteins placed by automatic annotation (unreviewed entries).

Other members. Genes: SAMN05421637_0292 (A0A1H6U778)

Pathway: trehalose biosynthesis (glycan biosynthesis) in Demequina mangrovi.
